# Solute transport > primary active transport > V-type ATPase complex > peripheral V1 subcomplex > subunit H

Organism: Triticum aestivum
Source: MapMan bin assignment (PLAZA 5.0)

Genes assigned to this bin (3):
- LOC100146099 (probable V-type proton ATPase subunit H)
- LOC123044590 (probable V-type proton ATPase subunit H)
- LOC123188338 (probable V-type proton ATPase subunit H)

Identifier: 24.1.1.2.8
Parent bin: Solute transport > primary active transport > V-type ATPase complex > peripheral V1 subcomplex
